Target: A6I8X1
Organism: Rattus norvegicus (translated from human by orthology)
Evidence: text mining, prediction, high-throughput screens or automatic expansion of pathway diagrams; not curated as such by hand
Identifier: A6I8X1

Text-mined or predicted regulation:
1. Transcription factors without a cited paper, each regulates transcription of A6I8X1: A0A8I5ZMQ8, A6IHU9, Egr1, Esr1, Fos [PAZAR, DoRothEA confidence D]; Adnp [ReMap, DoRothEA confidence D]; Hnf4a [ARACNe-GTEx, PAZAR, DoRothEA confidence D]